One subsystem of EMBL GEMs Legionella birminghamensis CDC 1407 AL 14, a genome-scale metabolic model of Legionella birminghamensis CDC 1407 AL 14: 21 reactions and 8 genes.
The model file names no subsystems; reactions are grouped by the subsystem or pathway that their identifiers have in BiGG, VMH, KEGG or MetaCyc, so a group may be only a fragment of its pathway.

1. 3,4DHBZt2
   3,4-Dihydroxybenzoate [extracellular space] ⇌ 3,4-Dihydroxybenzoate [periplasm]
   Genes: WP_058524269.1

2. 4-Hydroxybenzoate transport (extracellular)
   4-Hydroxybenzoate [extracellular space] ⇌ 4-Hydroxybenzoate [periplasm]
   Genes: WP_058523323.1 or WP_065232851.1

3. Arsenate transporter (extracellular to periplasm)
   Arsenate [extracellular space] ⇌ Arsenate [periplasm]
   Genes: WP_058523323.1 or WP_065232851.1

4. Fatty acid (dodecanoate) transport via facilitated irreversible diffusion (extracellular to periplasm)
   Dodecanoate (n-C12:0) [extracellular space] → Dodecanoate (n-C12:0) [periplasm]
   Genes: WP_058524771.1

5. Guanine transport via diffusion (extracellular to periplasm)
   Guanine [extracellular space] ⇌ Guanine [periplasm]
   Genes: WP_058523323.1 or WP_065232851.1

6. Hexadecanoate transport via facilitated irreversible diffusion (extracellular to periplasm)
   Hexadecanoate (n-C16:0) [extracellular space] → Hexadecanoate (n-C16:0) [periplasm]
   Genes: WP_058524771.1

7. Hexadecenoate transport via facilitated irreversible diffusion (extracellular to periplasm)
   Hexadecenoate (n-C16:1) [extracellular space] → Hexadecenoate (n-C16:1) [periplasm]
   Genes: WP_058524771.1

8. 4-hydroxyphenylacetate transport via diffusion (extracellular to periplasm)
   4-Hydroxyphenylacetate [extracellular space] ⇌ 4-Hydroxyphenylacetate [periplasm]

9. Isobutyrate transport via diffusion (extracellular to periplasm)
   Isobutyrate [extracellular space] ⇌ Isobutyrate [periplasm]
   Genes: WP_058523323.1 or WP_065232851.1

10. KDO(2)-lipid IV A transport via vector (periplasm to extracellular)
   KDO(2)-lipid IV(A) [periplasm] → KDO(2)-lipid IV(A) [extracellular space]

11. Octadecanoate transport via facilitated irreversible diffusion (extracellular to periplasm)
   Octadecanoate (n-C18:0) [extracellular space] → Octadecanoate (n-C18:0) [periplasm]
   Genes: WP_058524771.1

12. Octadecenoate (n-C18:1) transport via facilitated irreversible diffusion (extracellular to periplasm)
   Octadecenoate (n-C18:1) [extracellular space] → Octadecenoate (n-C18:1) [periplasm]
   Genes: WP_058524771.1

13. Oxalate:Formate antiporter (extracellular to periplasm)
   Oxalate [extracellular space] ⇌ Oxalate [periplasm]
   Genes: WP_058523323.1 or WP_065232851.1

14. Salmochelin S4 Fe III transport via ton system extracellular
   H+ [periplasm] + Salmochelin-S4-Fe-III [extracellular space] → H+ [cytosol] + Salmochelin-S4-Fe-III [periplasm]

15. Toluene  outer membrane porin transport
   Toluene [extracellular space] ⇌ Toluene [periplasm]
   Genes: WP_058523323.1 or WP_065232851.1

16. Tetradecanoate transport via facilitated irreversible diffusion (extracellular to periplasm)
   Tetradecanoate (n-C14:0) [extracellular space] → Tetradecanoate (n-C14:0) [periplasm]
   Genes: WP_058524771.1

17. Tetradecenoate transport via facilitated irreversible diffusion (extracellular to periplasm)
   Tetradecenoate (n-C14:1) [extracellular space] → Tetradecenoate (n-C14:1) [periplasm]
   Genes: WP_058524771.1

18. Novobiocin transport via diffusion (extracellular to periplasm)
   Novobiocin [extracellular space] ⇌ Novobiocin [periplasm]
   Genes: none (spontaneous)

19. Novobiocin transport via TolC system
   H+ [periplasm] + Novobiocin [periplasm] → H+ [cytosol] + Novobiocin [extracellular space]
   Genes: (WP_058523126.1 and WP_058524632.1 and WP_058524804.1) or (WP_058524632.1 and WP_058524804.1 and WP_058524805.1)

20. Rifampin transport via diffusion (extracellular to periplasm)
   Rifampin [extracellular space] ⇌ Rifampin [periplasm]
   Genes: none (spontaneous)

21. Rifampin transport via TolC system
   H+ [periplasm] + Rifampin [periplasm] → H+ [cytosol] + Rifampin [extracellular space]
   Genes: (WP_058523126.1 and WP_058524632.1 and WP_058524804.1) or (WP_058524632.1 and WP_058524804.1 and WP_058524805.1)

Genes: WP_058524269.1, WP_058523323.1, WP_065232851.1, WP_058524771.1, WP_058523126.1, WP_058524632.1, WP_058524804.1, WP_058524805.1

Subsystem: Transport, Outer Membrane